Pyridoxal 5'-phosphate biosynthesis in Olsenella porci

Class: Cofactor biosynthesis. Proteins placed by automatic annotation (unreviewed entries).

Member: pyridoxal 5'-phosphate synthase (glutamine hydrolyzing) (EC 4.3.3.6). Genes: pdxS (FYJ68_07050, A0A6N7XU20)
  aldehydo-D-ribose 5-phosphate + D-glyceraldehyde 3-phosphate + L-glutamine = pyridoxal 5'-phosphate + L-glutamate + phosphate + 3 H2O + H(+) [RHEA:31507]
Member: pyridoxal 5'-phosphate synthase (glutamine hydrolyzing) (EC 4.3.3.6); glutaminase (EC 3.5.1.2). Genes: pdxT (FYJ68_07055, A0A6N7XBB6)
  aldehydo-D-ribose 5-phosphate + D-glyceraldehyde 3-phosphate + L-glutamine = pyridoxal 5'-phosphate + L-glutamate + phosphate + 3 H2O + H(+) [RHEA:31507]
  L-glutamine + H2O = L-glutamate + NH4(+) [RHEA:15889]
